AGORA2 Staphylococcus xylosus DMB3 Bh1: Pyrimidine catabolism
Organism: Staphylococcus xylosus DMB3 Bh1
13 reactions and 8 genes.

reaction | equation | compartment | EC | gene rule | PMID
DCMPDAi: dCMP deaminase irreversible | dCMP + Water + proton => dUMP + Ammonium | cytosol | - | g.245259.CDS.1668 | -
DCTPAH: dCTP aminohydrolase (dUMP-forming) | dCTP + 2 Water => dUMP + Ammonium + Diphosphate | cytosol | - | g.245259.CDS.1841 | -
DCYTD: Deoxycytidine Deaminase | Deoxycytidine + Water + proton => Deoxyuridine + Ammonium | cytosol | 3.5.4.5 | g.245259.CDS.1841 or g.245259.CDS.1307 | -
DHPM1: Dihydropyrimidinase (5, 6-Dihydrouracil) | 5,6-dihydrouracil + Water => N-carbamoyl-beta-alaninate + proton | cytosol | 3.5.2.2 | g.245259.CDS.2236 | -
UPPN: B-Ureidopropionase | N-carbamoyl-beta-alaninate + Water + 2 proton => beta-alanine + Carbon dioxide + Ammonium | cytosol | 3.5.1.6 | g.245259.CDS.2356 | -
DUTPDP: DUTP Diphosphatase | dUTP + Water => dUMP + proton + Diphosphate | cytosol | 3.6.1.-, 3.6.1.23, 3.6.1.9 | g.245259.CDS.2258 | -
r0236: 5, 6-Dihydrouracil:NAD+ Oxidoreductase | 5,6-dihydrouracil + Nicotinamide adenine dinucleotide => proton + Nicotinamide adenine dinucleotide - reduced + uracil | cytosol | 1.3.1.1 | g.245259.CDS.1879 | -
PYNP2r: Pyrimidine-Nucleoside Phosphorylase (Uracil) | hydrogenphosphate + Uridine <=> alpha-D-Ribose 1-phosphate + uracil | cytosol | 2.4.2.2, 2.4.2.3 | g.245259.CDS.817 | -
PYNP1r: pyrimidine nucleoside phosphorylase cytosine | cytosine + alpha-D-Ribose 1-phosphate <=> Cytidine + hydrogenphosphate | cytosol | 2.4.2.2 | g.245259.CDS.817 | -
CYTD: Cytidine Deaminase | Cytidine + Water + proton => Ammonium + Uridine | cytosol | 3.5.4.5 | g.245259.CDS.1841 or g.245259.CDS.1307 | -
r0330: 5, 6-Dihydrothymine:NAD+ Oxidoreductase | proton + Nicotinamide adenine dinucleotide - reduced + Thymine => 5,6-dihydrothymine + Nicotinamide adenine dinucleotide | cytosol | 1.3.1.1 | g.245259.CDS.1879 | -
DHPM2: Dihydropyrimidinase (Dihydrothymine) | 5,6-dihydrothymine + Water => 3-Ureidoisobutyrate + proton | cytosol | 3.5.2.2 | g.245259.CDS.2236 | -
BUP2: Beta-Ureidopropionase (D-3-Amino-Isobutanoate Forming) | 3-Ureidoisobutyrate + Water + 2 proton => D-3-Amino-isobutanoate + Carbon dioxide + Ammonium | cytosol | - | g.245259.CDS.2356 | -

Genes: g.245259.CDS.2356, g.245259.CDS.1841, g.245259.CDS.1307, g.245259.CDS.1668, g.245259.CDS.2236, g.245259.CDS.2258, g.245259.CDS.817, g.245259.CDS.1879